D-glucarate degradation in Arthrobacter pigmenti

Class: Carbohydrate acid metabolism. Proteins placed by automatic annotation (unreviewed entries).

Sub-pathway: 2,5-dioxopentanoate from D-glucarate
Step 2 of 2: 5-dehydro-4-deoxyglucarate dehydratase (EC 4.2.1.41). Genes: BJ994_000078 (A0A846RK15), BJ994_002945 (A0A846RS38)
  5-dehydro-4-deoxy-D-glucarate + H(+) = 2,5-dioxopentanoate + CO2 + H2O [RHEA:24608]
